Organism: Galbibacter BG1, genome GCF_013391805.1 (Bacteroidota); 1 of 2 orthologous groups of one pathway present.

- AsnB, Asparagine synthetase B (glutamine-hydrolyzing) (COG0367; EC 6.3.5.4): HX109_RS01015 (WP_178949371.1, 556 aa)
  L-aspartate + L-glutamine + ATP + H2O = L-asparagine + L-glutamate + AMP + diphosphate + H(+)
Not found in this genome: AsnA (COG2502)

Pathway or system: Asparagine biosynthesis.
